Organism: Caldichromatium japonicum. Proteins placed by automatic annotation (unreviewed entries).

Sub-pathway: iminoaspartate from L-aspartate (oxidase route)
Step 1 of 1: L-aspartate oxidase (EC 1.4.3.16). Genes: nadB (GWK36_02810, A0A6G7VB59)
  L-aspartate + O2 = iminosuccinate + H2O2 [RHEA:25876]

Sub-pathway: quinolinate from iminoaspartate
Step 1 of 1: quinolinate synthase (EC 2.5.1.72). Genes: nadA (GWK36_08565, A0A6G7VDD6)
  iminosuccinate + dihydroxyacetone phosphate = quinolinate + phosphate + 2 H2O + H(+) [RHEA:25888]

Sub-pathway: nicotinate D-ribonucleotide from quinolinate
Step 1 of 1: nicotinate-nucleotide diphosphorylase (carboxylating) (EC 2.4.2.19). Genes: GWK36_14215 (A0A6G7VFU8)
  nicotinate beta-D-ribonucleotide + CO2 + diphosphate = quinolinate + 5-phospho-alpha-D-ribose 1-diphosphate + 2 H(+) [RHEA:12733]

Sub-pathway: deamido-NAD(+) from nicotinate D-ribonucleotide
Step 1 of 1: nicotinate-nucleotide adenylyltransferase (EC 2.7.7.18). Genes: nadD (GWK36_08430, A0A6G7VDT1)
  nicotinate beta-D-ribonucleotide + ATP + H(+) = deamido-NAD(+) + diphosphate [RHEA:22860]

Sub-pathway: NAD(+) from deamido-NAD(+) (L-Gln route)
Step 1 of 1: NAD(+) synthase (glutamine-hydrolyzing) (EC 6.3.5.1). Genes: nadE (GWK36_07780, A0A6G7VD73)
  deamido-NAD(+) + L-glutamine + ATP + H2O = L-glutamate + AMP + diphosphate + NAD(+) + H(+) [RHEA:24384]

Pathway: NAD(+) biosynthesis (cofactor biosynthesis) in Caldichromatium japonicum.
